Organism: Lasiodiplodia theobromae. Proteins placed by automatic annotation (unreviewed entries).

Other members. Genes: COX13 (DBV05_g1053, A0A343JZU5), DBV05_g7021 (A0A5N5DA76), cox-6 (DBV05_g4743, A0A5N5DFR3)

Pathway: oxidative phosphorylation (energy metabolism) in Lasiodiplodia theobromae.
